Sec pathway in Metamycoplasma hominis ATCC 23114

Genome GCF_000085865.1 (Mycoplasmota); 6 of 9 orthologous groups present.

- SecA, Preprotein translocase subunit SecA (COG0653): MHO_RS00520 (WP_012855369.1, 864 aa)
- SecE, Preprotein translocase subunit SecE (COG0690): MHO_RS05690 (WP_012855674.1, 79 aa)
- SecY, Preprotein translocase subunit SecY (COG0201): MHO_RS01590 (WP_012855555.1, 489 aa)
- Srp, Signal recognition particle GTPase Srp/Ffh (COG0541): MHO_RS01225 (WP_012855495.1, 442 aa)
- FtsY, Signal recognition particle GTPase FtsY (COG0552): MHO_RS02560 (WP_012855733.1, 351 aa)
- YidC, Membrane protein insertase Oxa1/YidC/SpoIIIJ (COG0706): MHO_RS00005 (WP_041359561.1, 659 aa)
Not found in this genome: SecB (COG1952), SecG (COG1314), Oxa1 (COG1422)
